Peptidoglycan recycling in Bremerella alba

Class: Cell wall biogenesis. Proteins placed by automatic annotation (unreviewed entries).

Member: anhydro-N-acetylmuramic acid kinase (EC 2.7.1.170). Genes: anmK_2 (HOV93_24400, A0A7V9A7E5)
  1,6-anhydro-N-acetyl-beta-muramate + ATP + H2O = N-acetyl-D-muramate 6-phosphate + ADP + H(+) [RHEA:24952]
